L-phenylalanine degradation in Corchorus capsularis

Class: Amino-acid degradation. Proteins placed by automatic annotation (unreviewed entries).

Sub-pathway: acetoacetate and fumarate from L-phenylalanine
Step 4 of 6: homogentisate 1,2-dioxygenase (EC 1.13.11.5). Genes: CCACVL1_16425 (A0A1R3HX59)
  homogentisate + O2 = 4-maleylacetoacetate + H(+) [RHEA:15449]
Step 6 of 6: fumarylacetoacetase (EC 3.7.1.2). Genes: CCACVL1_15306 (A0A1R3I2N4)
  4-fumarylacetoacetate + H2O = acetoacetate + fumarate + H(+) [RHEA:10244]
